Organism: Rattus norvegicus (translated from human by orthology)
Evidence: text mining, prediction, high-throughput screens or automatic expansion of pathway diagrams; not curated as such by hand

Text-mined or predicted regulation:
Transcription factors without a cited paper, each regulates transcription of [this gene product]: A0A8I5ZMQ8 [ARACNe-GTEx, PAZAR, DoRothEA confidence D]; E2f4, Egr1, Ets1, Foxp1, Tfap2c [PAZAR, DoRothEA confidence D]

Target: Hpf1
Identifier: A0A8I6AFC5